AGORA2 Lactobacillus brevis KB290: Glutamate metabolism
Organism: Lactobacillus brevis KB290
5 reactions and 9 genes.
Reactions are grouped by the subsystem they have in other AGORA2 strains.

1. glutamate racemase (GLUR), EC 5.1.1.3
   D-Glutamate ⇌ L-glutamate  (cytoplasm)
   Genes: 1001583.3.843.peg

2. ATP:L-glutamate 1-phosphotransferase (G1PT)
   ATP + L-glutamate + H+ ⇌ ADP + L-Glutamyl 1-phosphate  (cytoplasm)
   Genes: LVISKB_RS03300 or DQN51_RS03500 or WP_011668743.1

3. Glutamine Synthetase (GLNS), EC 6.3.1.2
   ATP + L-glutamate + Ammonium → ADP + L-glutamine + H+ + phosphate  (cytoplasm)
   Genes: 1001583.3.967_18.peg

4. Glutamate Decarboxylase (GLUDC), EC 4.1.1.15
   L-glutamate + H+ → 4-Aminobutanoate + CO2  (cytoplasm)
   Genes: LVISKB_RS09240 or WP_015473031.1 or LVISKB_RS00340 or WP_024855475.1

5. glutamate dehydrogenase (NADP) (GLUDy), EC 1.4.1.4
   L-glutamate + H2O + NADP+ ⇌ 2-Oxoglutarate + H+ + NADPH + Ammonium  (cytoplasm)